Ethylbenzene degradation - Tardiphaga alba
KEGG pathway talz00642
Organism: Tardiphaga alba (Prokaryotes > Bacteria > Alphaproteobacteria > Tardiphaga)
Derived from the reference map by orthology, which does not show that the pathway is active here.
Class: Metabolism > Xenobiotics biodegradation and metabolism

## Reactions
* Ethylbenzene => Styrene. Ethylbenzene <=> Styrene + 2 H+ (R05424, EC 1.14.12.12). Catalysed by naphthalene 1,2-dioxygenase ferredoxin component: RPMA_26285.
* Ethylbenzene => (S)-1-Phenylethanol. Ethylbenzene + Oxygen + NADH + H+ <=> (S)-1-Phenylethanol + NAD+ + H2O (R05425, EC 1.14.12.12). Catalysed by naphthalene 1,2-dioxygenase ferredoxin component: RPMA_26285.
* Acetophenone => 2-Hydroxyacetophenone. 2 Acetophenone + Oxygen <=> 2 2-Hydroxyacetophenone (R05427, EC 1.14.12.12). Catalysed by naphthalene 1,2-dioxygenase ferredoxin component: RPMA_26285.
* Benzoylacetyl-CoA => Acetyl-CoA + Benzoyl-CoA. Benzoylacetyl-CoA + CoA <=> Benzoyl-CoA + Acetyl-CoA (R05506, EC 2.3.1.16). Catalysed by acetyl-CoA acyltransferase: RPMA_23515, RPMA_23770.
* (S)-1-Phenylethanol => Acetophenone. (S)-1-Phenylethanol + Oxygen + NADH + H+ <=> Acetophenone + NAD+ + 2 H2O (R05426, EC 1.14.12.12). Catalysed by naphthalene 1,2-dioxygenase ferredoxin component: RPMA_26285.
